Sulfur relay system - Aquitalea sp. USM4
KEGG pathway aqs04122
Organism: Aquitalea sp. USM4 (Prokaryotes > Bacteria > Betaproteobacteria > Aquitalea)
Genes are placed on KEGG's reference pathway by orthology. The organism may not use every step.
Class: Genetic Information Processing > Folding, sorting and degradation

[Interactions and regulation (reference wiring, genes placed by orthology)]
DKK66_10985 [iscS] activates DKK66_05845 [TST].
DKK66_10985 [iscS] activates DKK66_06400 [tusA].
DKK66_07390 [moaD] binds DKK66_05940 [moeB].
DKK66_07390 [moaD] activates DKK66_07395 [MOCS2B].
DKK66_10985 [iscS] activates DKK66_05940 [moeB].

[Genes]
DKK66_10985: IscS subfamily cysteine desulfurase [K04487; EC 2.8.1.7]
DKK66_05845: sulfurtransferase [K01011; EC 2.8.1.1, 2.8.1.2]
DKK66_06400: sulfurtransferase TusA family protein [K04085; EC 2.8.1.-]
DKK66_14500: tRNA 2-thiouridine(34) synthase MnmA [K00566; EC 2.8.1.13]
DKK66_07395: molybdopterin synthase catalytic subunit MoaE [K03635; EC 2.8.1.12]
moaA (DKK66_04855): GTP 3',8-cyclase MoaA [K03639; EC 4.1.99.22]
moaA (DKK66_13340): GTP 3',8-cyclase MoaA [K03639; EC 4.1.99.22]
DKK66_07390: molybdopterin synthase sulfur carrier subunit [K03636]
DKK66_05940: molybdopterin-synthase adenylyltransferase MoeB [K21029; EC 2.7.7.80]
moaC (DKK66_06425): cyclic pyranopterin monophosphate synthase MoaC [K03637; EC 4.6.1.17]
DKK66_00060: molybdopterin adenylyltransferase [K03831; EC 2.7.7.75]
thiS (DKK66_04145): thiamine biosynthesis protein ThiS [K03154]
